EMBL GEMs Solemya velesiana gill symbiont: Galactose metabolism
Organism: Solemya velesiana gill symbiont
3 reactions.
The model file names no subsystems; reactions are grouped by the subsystem or pathway that their identifiers have in BiGG, VMH, KEGG or MetaCyc, so a group may be only a fragment of its pathway.

- Alpha-D-Galactose 1-phosphate + H+ + UTP <-> Diphosphate + UDPgalactose in the cytosol. Galactose 1 phosphate uridylyltransferase (EC 2.7.7.64), no gene assigned.
- H2O + Tryptophanyl-beta-D-glucuronide -> D-Glucuronate + H+ + L-Tryptophan in the cytosol. Beta-glucuronidase (tryptophanyl), no gene assigned.
- L-Tryptophan + UDP-D-glucuronate <-> UDP + Tryptophanyl-beta-D-glucuronide in the cytosol. Glucuronosyltransferase (tryptophanyl), no gene assigned.